Type III secretion system in Mongoliitalea daihaiensis X100-76

Genome GCF_021596945.1 (Bacteroidota); 2 of 37 orthologous groups present.

- MltE, Lytic murein transglycosylase or regulatory protein (may contain LysM/invasin domain), includes type III secretion system proteins IagB/IpgF/YsaH (COG0741): IPZ59_RS01255 (WP_236138077.1, 526 aa), IPZ59_RS04225 (WP_236138637.1, 313 aa), IPZ59_RS10695 (WP_236136037.1, 467 aa), IPZ59_RS14335 (WP_236136733.1, 354 aa)
- YopM, Type III secretion system effector YopM, contains leucine-rich repeats (COG4886): IPZ59_RS08265 (WP_236139394.1, 257 aa), IPZ59_RS16075 (WP_236137068.1, 818 aa), IPZ59_RS19185 (WP_236137654.1, 1140 aa)
Not found in this genome: FlgN (COG3418), LcrH (COG6021), LcrQ (COG6030), SctA (COG6009), SctB (COG6010), SctD (COG6011), SctE (COG5613), SctF (COG6012), SctG (COG3126), SctI (COG6013), SctJ (COG4669), SctK (COG6014), SctL (COG1317), SctN (COG1157), SctO (COG6015), SctP (COG6016), SctQ (COG1886), SctR (COG4790), SctS (COG4794), SctT (COG4791), SctU (COG4792), SctV (COG4789), SctW (COG6017), SycN (COG6023), TyeA (COG6024), YlqH (COG2257), YopE (COG6025), YopH (COG5599), YopP (COG6026), YopR (COG6028), YopT (COG6029), YscB (COG6020), YscE (COG6019), YscG (COG6018), YscX (COG6022)
